Organism: Brassica rapa FPsc
Source: Brapa_FPscCyc table of 20180702 (computationally predicted pathway/genome database)

Steps:
1. a (2R,3S,4S)-leucoanthocyanidin + 2-oxoglutarate + dioxygen => a (4S)- 2,3-dehydroflavan-3,4-diol + succinate + CO2 + H2O (EC 1.14.20.4)
   enzyme: anthocyanidin synthase, encoded by Brara.A01290, Brara.A01918, Brara.A03420, Brara.B00184, Brara.C00218, Brara.C01924, Brara.C04639, Brara.D02335, Brara.E02954
2. a (4S)- 2,3-dehydroflavan-3,4-diol + H+ => an anthocyanidin with a 3-hydroxy group + H2O (spontaneous)
3. an anthocyanidin with a 3-hydroxy group + 2 NAD(P)H + H+ => a (2R,3R)-flavan-3-ol + 2 NAD(P)+ (EC 1.3.1.77)
   enzyme: anthocyanidin reductase, encoded by Brara.A02561, Brara.K00250
4. a (2R,3R)-flavan-3-ol + UDP-α-D-glucose => a (2R,3R)-flavan-3-ol-3'-O-glucoside + UDP + H+ (EC 2.4.1)
   no enzyme is linked to this step in the database
5. a (2R,3S,4S)-leucoanthocyanidin + NADPH + H+ => a (2R,3S)-flavan-3-ol + NADP+ + H2O (EC 1.17.1.3)
   no enzyme is linked to this step in the database
6. a (2R,3S)-flavan-3-ol + UDP-α-D-glucose => a (2R,3S)-flavan-3-ol-3'-O-glucoside + UDP + H+ (EC 2.4.1)
   no enzyme is linked to this step in the database
7. a (2R,3R)-flavan-3-ol-3'-O-glucoside + a (2R,3S)-flavan-3-ol-3'-O-glucoside + dioxygen => a proanthocyanidin + 2 H2O + 2 β-D-glucopyranose
   no enzyme is linked to this step in the database
   follows step 4

Genes (11): Brara.A01290, Brara.A01918, Brara.A03420, Brara.B00184, Brara.C00218, Brara.C01924, Brara.C04639, Brara.D02335, Brara.E02954, Brara.A02561, Brara.K00250

This is the pathway proanthocyanidins biosynthesis from flavanols

Identifier: PWY-641
Pathway class: Proanthocyanidin Biosynthesis
Linked pathways: an anthocyanidin -> anthocyanin biosynthesis; (2R,3S,4S)-leucocyanidin -> leucopelargonidin and leucocyanidin biosynthesis; (2R,3S,4S)-leucopelargonidin -> leucopelargonidin and leucocyanidin biosynthesis
Evidence in the reference record: experimental
References: PMID 12376625, 12368498, 11549766, 11283341

Summary (from the reference record of this pathway):
Proanthocyanin biosynthesis occurs in Arabidopsis mainly in the seed coat. Proanthocyanidin is a condensed tannin, or polymeric flavonol.
